# RNA processing > RNA modification > tRNA methylation > tRNA guanosine-methyltransferase (TRM10)

Organism: Vanilla planifolia
Source: MapMan bin assignment (PLAZA 5.0)

Genes assigned to this bin (1):
- HPP92_027483

Identifier: 16.5.7.11
Parent bin: RNA processing > RNA modification > tRNA methylation
